MapMan bin: Chromatin organisation > nucleosome remodeling > SWR1 chromatin remodeling complex > helicase component RVB
Species: Miscanthus sinensis
Database: MapMan bin assignment (PLAZA 5.0)
Identifier: 12.4.4.5
Parent bin: Chromatin organisation > nucleosome remodeling > SWR1 chromatin remodeling complex

Genes assigned to this bin (6):
Misin08G024900, Misin06G316100, Misin04G334100, Misin05G344600, Misin07G026300, Misin03G312400
